Xylene degradation - Bosea sp. PAMC 26642
KEGG pathway bop00622
Organism: Bosea sp. PAMC 26642 (Prokaryotes > Bacteria > Alphaproteobacteria > Allobosea)
Genes are placed on KEGG's reference pathway by orthology. The organism may not use every step.
Class: Metabolism > Xenobiotics biodegradation and metabolism

Reactions
2-Hydroxy-2,4-pentadienoate => 4-Hydroxy-2-oxopentanoate. 2-Hydroxy-2,4-pentadienoate + H2O <=> 4-Hydroxy-2-oxopentanoate (R02601, EC 4.2.1.80). Catalysed by 2-keto-4-pentenoate hydratase: AXW83_03490.
4-Methylcatechol => 2-Hydroxy-5-methyl-cis,cis-muconic semialdehyde. 4-Methylcatechol + Oxygen <=> 2-Hydroxy-5-methyl-cis,cis-muconic semialdehyde (R05295, EC 1.13.11.2). Catalysed by catechol 2,3-dioxygenase: AXW83_20205.
2,3-Dihydroxytoluene => 2-Hydroxy-6-keto-2,4-heptadienoate. 2,3-Dihydroxytoluene + Oxygen <=> 2-Hydroxy-6-keto-2,4-heptadienoate (R04089, EC 1.13.11.2). Catalysed by catechol 2,3-dioxygenase: AXW83_20205.
